IMP biosynthesis via de novo pathway in Bombilactobacillus bombi

Class: Purine metabolism. Proteins placed by automatic annotation (unreviewed entries).

Sub-pathway: 5-amino-1-(5-phospho-D-ribosyl)imidazole-4-carboxamide from 5-amino-1-(5-phospho-D-ribosyl)imidazole-4-carboxylate
Step 2 of 2: adenylosuccinate lyase (EC 4.3.2.2). Genes: DS831_08800 (A0A3R6UY63)
  (2S)-2-[5-amino-1-(5-phospho-beta-D-ribosyl)imidazole-4-carboxamido]succinate = 5-amino-1-(5-phospho-beta-D-ribosyl)imidazole-4-carboxamide + fumarate [RHEA:23920]
  N(6)-(1,2-dicarboxyethyl)-AMP = fumarate + AMP [RHEA:16853]
